NAD(+) biosynthesis in Glaciimonas soli

Class: Cofactor biosynthesis. Proteins placed by automatic annotation (unreviewed entries).

Sub-pathway: iminoaspartate from L-aspartate (dehydrogenase route)
Step 1 of 1: aspartate dehydrogenase (EC 1.4.1.21). Genes: nadX (GEV47_02895, A0A843YQ19)
  L-aspartate + NAD(+) + H2O = oxaloacetate + NH4(+) + NADH + H(+) [RHEA:11788]
  L-aspartate + NADP(+) + H2O = oxaloacetate + NH4(+) + NADPH + H(+) [RHEA:11784]

Sub-pathway: iminoaspartate from L-aspartate (oxidase route)
Step 1 of 1: L-aspartate oxidase (EC 1.4.3.16). Genes: nadB (GEV47_02630, A0A843YQM2)
  L-aspartate + O2 = iminosuccinate + H2O2 [RHEA:25876]

Sub-pathway: nicotinate D-ribonucleotide from nicotinate
Step 1 of 1: nicotinate phosphoribosyltransferase (EC 6.3.4.21). Genes: pncB (GEV47_15350, A0A843YWI4)
  5-phospho-alpha-D-ribose 1-diphosphate + nicotinate + ATP + H2O = nicotinate beta-D-ribonucleotide + ADP + phosphate + diphosphate [RHEA:36163]

Sub-pathway: quinolinate from L-kynurenine
Step 2 of 3: kynureninase (EC 3.7.1.3). Genes: kynU (GEV47_09135, A0A843YW85)
  3-hydroxy-L-kynurenine + H2O = 3-hydroxyanthranilate + L-alanine + H(+) [RHEA:25143]
  L-kynurenine + H2O = anthranilate + L-alanine + H(+) [RHEA:16813]
Step 3 of 3: 3-hydroxyanthranilate 3,4-dioxygenase (EC 1.13.11.6). Genes: nbaC (GEV47_09100, A0A843YLT3)
  3-hydroxyanthranilate + O2 = (2Z,4Z)-2-amino-3-carboxymuconate 6-semialdehyde [RHEA:17953]

Sub-pathway: quinolinate from iminoaspartate
Step 1 of 1: quinolinate synthase (EC 2.5.1.72). Genes: nadA (GEV47_04770, A0A843YPU9)
  iminosuccinate + dihydroxyacetone phosphate = quinolinate + phosphate + 2 H2O + H(+) [RHEA:25888]

Sub-pathway: nicotinate D-ribonucleotide from quinolinate
Step 1 of 1: nicotinate-nucleotide diphosphorylase (carboxylating) (EC 2.4.2.19). Genes: GEV47_04765 (A0A843YTL6)
  nicotinate beta-D-ribonucleotide + CO2 + diphosphate = quinolinate + 5-phospho-alpha-D-ribose 1-diphosphate + 2 H(+) [RHEA:12733]

Sub-pathway: deamido-NAD(+) from nicotinate D-ribonucleotide
Step 1 of 1: nicotinate-nucleotide adenylyltransferase (EC 2.7.7.18). Genes: nadD (GEV47_05615, A0A843YK38)
  nicotinate beta-D-ribonucleotide + ATP + H(+) = deamido-NAD(+) + diphosphate [RHEA:22860]

Sub-pathway: NAD(+) from deamido-NAD(+) (L-Gln route)
Step 1 of 1: NAD(+) synthase (glutamine-hydrolyzing) (EC 6.3.5.1). Genes: nadE (GEV47_04705, A0A843YQG4)
  deamido-NAD(+) + L-glutamine + ATP + H2O = L-glutamate + AMP + diphosphate + NAD(+) + H(+) [RHEA:24384]
